Organism: Aegilops tauschii
Source: MapMan bin assignment (PLAZA 5.0)

Genes assigned to this bin (9):
AET1Gv20044200, AET1Gv20115100, AET1Gv20460600, AET1Gv20872300, AET2Gv20865200, AET2Gv21080900, AET3Gv20108100, AET3Gv20181400, AET7Gv20870100

MapMan bin: Cell wall organisation > lignin > monolignol biosynthesis > ferulate 5-hydroxylase (F5H)
Identifier: 21.6.1.6
Parent bin: Cell wall organisation > lignin > monolignol biosynthesis
